A KEGG organism pathway
Organism: Cyprinodon variegatus (sheepshead minnow) (Eukaryotes > Animals > Fishes > other Teleostei)
Genes are placed on KEGG's reference pathway by orthology. The organism may not use every step.

Reaction sequence 1:
1. Lactosylceramide => Lc3Cer. UDP-N-acetyl-D-glucosamine + Lactosylceramide <=> UDP + Lc3Cer (R05971, EC 2.4.1.206). Catalysed by beta-1,3-N-acetylglucosaminyltransferase 5: b3gnt5 (107082590).
2. Lc3Cer => Lc4Cer. UDP-D-galactose + Lc3Cer <=> UDP + Lc4Cer (R06006, EC 2.4.1.86). Catalysed by beta-1,3-galactosyltransferase 1: b3galt1b (107082035), 107086615; beta-1,3-galactosyltransferase 2: b3galt2 (107082626), 107082750, 107090044, 107090051, 107090057, 107094882, b3galt2 (107101998), 107102885, b3galt8 (107103463), 107104464, 107104467.

Further reactions:
- Lc3Cer => Paragloboside. UDP-D-galactose + Lc3Cer <=> UDP + Paragloboside (R05977, EC 2.4.1.275, 2.4.1.-). Catalysed by beta-1,4-galactosyltransferase 1: b4galt1l (107082712), 107085956, 107094320, 107097868; beta-1,4-galactosyltransferase 2: b4galt2 (107081704); beta-1,4-galactosyltransferase 3: b4galt3 (107087046), si:dkey-199f5.8 (107094412); beta-1,4-galactosyltransferase 4: b4galt4 (107096681).
- Lc4Cer => 3'-isoLM1. CMP-N-acetylneuraminate + Lc4Cer <=> CMP + 3'-isoLM1 (R06153, EC 2.4.3.6). Catalysed by N-acetyllactosaminide alpha-2,3-sialyltransferase (sialyltransferase 6): st3gal3 (107105033); beta-galactoside alpha-2,3-sialyltransferase (sialyltransferase 4C): st3gal4 (107083457).
- Paragloboside => nLc5Cer. UDP-N-acetyl-D-glucosamine + Paragloboside <=> UDP + nLc5Cer (R05975, EC 2.4.1.149). Catalysed by N-acetyllactosaminide beta-1,3-N-acetylglucosaminyltransferase: b3gnt2a (107088646), 107090155, 107090158, b3gnt2b (107094038), 107098520; beta-1,3-N-acetylglucosaminyltransferase 3: 107095630, b3gnt3 (107103340), 107103343, 107103671, 107104833.
- nLc5Cer => nLc6Cer. UDP-D-galactose + nLc5Cer <=> UDP + nLc6Cer (R06033, EC 2.4.1.-). Catalysed by beta-1,4-galactosyltransferase 1: b4galt1l, 107085956, 107094320, 107097868; beta-1,4-galactosyltransferase 3: b4galt3, si:dkey-199f5.8; beta-1,4-galactosyltransferase 4: b4galt4.
- nLc6Cer => nLc7Cer. UDP-N-acetyl-D-glucosamine + nLc6Cer <=> UDP + nLc7Cer (R05974, EC 2.4.1.149). Catalysed by N-acetyllactosaminide beta-1,3-N-acetylglucosaminyltransferase: b3gnt2a, 107090155, 107090158, b3gnt2b, 107098520; beta-1,3-N-acetylglucosaminyltransferase 3: 107095630, b3gnt3, 107103343, 107103671, 107104833.
- VI2Fuc-nLc6 => (Gal)3 (Glc)1 (GlcNAc)2 (LFuc)2 (Cer)1. GDP-L-fucose + VI2Fuc-nLc6 <=> GDP + G00081 (R06076, EC 2.4.1.152). Catalysed by 4-galactosyl-N-acetylglucosaminide 3-alpha-L-fucosyltransferase: 107096914, 107096915, 107096916, fut9a (107096920); galactoside alpha-1,3-fucosyltransferase 4: 107081885.
- (Gal)3 (Glc)1 (GlcNAc)2 (LFuc)2 (Cer)1 => Trifucosyl Lewis y. GDP-L-fucose + G00081 <=> GDP + Trifucosyl Lewis y (R06227, EC 2.4.1.152, 2.4.1.-). Catalysed by 4-galactosyl-N-acetylglucosaminide 3-alpha-L-fucosyltransferase: 107096914, 107096915, 107096916, fut9a; galactoside alpha-1,3-fucosyltransferase 4: 107081885.
- nLc6Cer => V3Fuc-nLc6Cer. GDP-L-fucose + nLc6Cer <=> GDP + V3Fuc-nLc6Cer (R06038, EC 2.4.1.152, 2.4.1.-). Catalysed by 4-galactosyl-N-acetylglucosaminide 3-alpha-L-fucosyltransferase: 107096914, 107096915, 107096916, fut9a; galactoside alpha-1,3-fucosyltransferase 4: 107081885.
- V3Fuc-nLc6Cer => V3Fuc,III3Fuc-nLc6Cer. GDP-L-fucose + V3Fuc-nLc6Cer <=> GDP + V3Fuc,III3Fuc-nLc6Cer (R06221, EC 2.4.1.152, 2.4.1.-). Catalysed by 4-galactosyl-N-acetylglucosaminide 3-alpha-L-fucosyltransferase: 107096914, 107096915, 107096916, fut9a; galactoside alpha-1,3-fucosyltransferase 4: 107081885.
- nLc6Cer => III3Fuc-nLc6Cer. GDP-L-fucose + nLc6Cer <=> GDP + III3Fuc-nLc6Cer (R06230, EC 2.4.1.152, 2.4.1.-). Catalysed by 4-galactosyl-N-acetylglucosaminide 3-alpha-L-fucosyltransferase: 107096914, 107096915, 107096916, fut9a; galactoside alpha-1,3-fucosyltransferase 4: 107081885.
- IV2Fuc-nLc4Cer => III3,IV2Fuc-nLc4Cer. GDP-L-fucose + IV2Fuc-nLc4Cer <=> GDP + III3,IV2Fuc-nLc4Cer (R06095, EC 2.4.1.152, 2.4.1.-). Catalysed by 4-galactosyl-N-acetylglucosaminide 3-alpha-L-fucosyltransferase: 107096914, 107096915, 107096916, fut9a; galactoside alpha-1,3-fucosyltransferase 4: 107081885.
- Paragloboside => III3Fuc-nLc4Cer. GDP-L-fucose + Paragloboside <=> GDP + III3Fuc-nLc4Cer (R06025, EC 2.4.1.152, 2.4.1.-). Catalysed by 4-galactosyl-N-acetylglucosaminide 3-alpha-L-fucosyltransferase: 107096914, 107096915, 107096916, fut9a; galactoside alpha-1,3-fucosyltransferase 4: 107081885.
- Sialyl-3-paragloboside => 3',8'-LD1. CMP-N-acetylneuraminate + Sialyl-3-paragloboside <=> CMP + 3',8'-LD1 (R06032, EC 2.4.3.8). Catalysed by alpha-N-acetylneuraminate alpha-2,8-sialyltransferase (sialyltransferase 8A): st8sia1 (107085992).
- Sialyl-3-paragloboside => IV3NeuAc,III3Fuc-nLc4Cer. GDP-L-fucose + Sialyl-3-paragloboside <=> GDP + IV3NeuAc,III3Fuc-nLc4Cer (R06075, EC 2.4.1.-). Catalysed by galactoside alpha-1,3-fucosyltransferase 4: 107081885; galactoside alpha-1,3-fucosyltransferase 7: 107098521, fut7 (107103736), 107104128.
- nLc8Cer => (Gal)4 (Glc)1 (GlcNAc)3 (LFuc)1 (Cer)1. GDP-L-fucose + nLc8Cer <=> GDP + G00084 (R06039, EC 2.4.1.152, 2.4.1.-). Catalysed by 4-galactosyl-N-acetylglucosaminide 3-alpha-L-fucosyltransferase: 107096914, 107096915, 107096916, fut9a; galactoside alpha-1,3-fucosyltransferase 4: 107081885.
- (Gal)4 (Glc)1 (GlcNAc)3 (LFuc)1 (Cer)1 => (Gal)4 (Glc)1 (GlcNAc)3 (LFuc)2 (Cer)1. GDP-L-fucose + G00084 <=> GDP + G00085 (R06222, EC 2.4.1.152, 2.4.1.-). Catalysed by 4-galactosyl-N-acetylglucosaminide 3-alpha-L-fucosyltransferase: 107096914, 107096915, 107096916, fut9a; galactoside alpha-1,3-fucosyltransferase 4: 107081885.
- (Gal)4 (Glc)1 (GlcNAc)3 (LFuc)2 (Cer)1 => (Gal)4 (Glc)1 (GlcNAc)3 (LFuc)3 (Cer)1. GDP-L-fucose + G00085 <=> GDP + G00086 (R06224, EC 2.4.1.152, 2.4.1.-). Catalysed by 4-galactosyl-N-acetylglucosaminide 3-alpha-L-fucosyltransferase: 107096914, 107096915, 107096916, fut9a; galactoside alpha-1,3-fucosyltransferase 4: 107081885.

The pathway described above: Glycosphingolipid biosynthesis - lacto and neolacto series - Cyprinodon variegatus (sheepshead minnow)
KEGG pathway cvg00601
Class: Metabolism > Glycan biosynthesis and metabolism

Modules complete in this genome:
- Glycosphingolipid biosynthesis, lacto-series, LacCer => Lc4Cer (M00070)
- Glycosphingolipid biosynthesis, neolacto-series, LacCer => nLc4Cer (M00071)
